One subsystem of EMBL GEMs Paenibacillus dendritiformis C454, a genome-scale metabolic model of Paenibacillus dendritiformis C454: 8 reactions and 8 genes.
The model file names no subsystems; reactions are grouped by the subsystem or pathway that their identifiers have in BiGG, VMH, KEGG or MetaCyc, so a group may be only a fragment of its pathway.

- FADH2 + O2 + 4-Hydroxyphenylacetate -> FAD + H2O + 3-4-Dihydroxyphenylacetate in the cytosol. 4 hydroxyphenylacetate 3 monooxygenase FADH2 (EC 1.14.14.9), encoded by WP_006679925.1.
- O2 + 3-4-Dihydroxyphenylacetate -> H+ + 2-Hydroxy-5-carboxymethylmuconate-Semialdehyde in the cytosol. 3 4 dihydroxyphenylacetate 2 3 dioxygenase (EC 1.13.11.15), no gene assigned.
- H2O + NAD+ + 2-Hydroxy-5-carboxymethylmuconate-Semialdehyde -> 2 H+ + NADH + 5-Carboxymethyl-2-hydroxymuconate in the cytosol. 4 carboxy 2 hydroxymuconate 6 semialdehyde dehydrogenase (EC 1.2.1.60), encoded by WP_006679926.1.
- 5-Carboxymethyl-2-hydroxymuconate -> 5-Carboxy-2-oxohept-3-enedioate in the cytosol. 5 carboxymethyl 2 hydroxymuconate delta isomerase (EC 5.3.3.10), encoded by WP_006678055.1 or WP_006679216.1.
- H+ + 5-Carboxy-2-oxohept-3-enedioate -> CO2 + 2-Hydroxyhepta-2-4-dienedioate in the cytosol. 5 carboxy 2 oxohept 3 enedioate decarboxylation, encoded by WP_006675951.1 or WP_006679214.1.
- H2O + 2-Hydroxyhepta-2-4-dienedioate -> 4-Hydroxy-2-ketopimelate in the cytosol. 2hh24dd hydratase, encoded by WP_040729943.1.
- 4-Hydroxy-2-ketopimelate -> Pyruvate + Succinic semialdehyde in the cytosol. 4h2kpi Lyase (EC 4.1.2.52), encoded by WP_006675129.1.
- H+ + NADH + O2 + 4-Hydroxyphenylacetate -> H2O + NAD+ + 3-4-Dihydroxyphenylacetate in the cytosol. 4 hydroxyphenylacetate 3 monooxygenase nadh (EC 1.14.14.9), encoded by WP_006679925.1.

Subsystem: 4 hydroxyphenylacetate catabolism